# Riboflavin metabolism - Turicibacter bilis
KEGG pathway tbb00740
Organism: Turicibacter bilis (Prokaryotes > Bacteria > other Bacillota > Turicibacter)
Projected from a reference pathway through KEGG orthologs, so not all of it need apply to this organism.
Class: Metabolism > Metabolism of cofactors and vitamins

## Reactions
- 5-Amino-6-(5'-phospho-D-ribitylamino)uracil => 5-Amino-6-(1-D-ribitylamino)uracil. 5-Amino-6-(5'-phospho-D-ribitylamino)uracil + H2O <=> 5-Amino-6-(1-D-ribitylamino)uracil + Orthophosphate (R07280, EC 3.1.3.104). Catalysed by 5-amino-6-(5-phospho-D-ribitylamino)uracil phosphatase: J0J69_05885.
- Riboflavin => FMN. ATP + Riboflavin <=> ADP + FMN (R00549, EC 2.7.1.26). Catalysed by riboflavin kinase / FMN adenylyltransferase: J0J69_02860.
- FMN => FAD. ATP + FMN <=> Diphosphate + FAD (R00161, EC 2.7.7.2). Catalysed by riboflavin kinase / FMN adenylyltransferase: J0J69_02860.
- Dimethylallyl phosphate + Reduced FMN => Prenylated FMNH2. Dimethylallyl phosphate + Reduced FMN <=> Prenylated FMNH2 + Orthophosphate (R11225, EC 2.5.1.129). Catalysed by flavin prenyltransferase: J0J69_07840.
- Dimethylallyl diphosphate => Dimethylallyl phosphate. Dimethylallyl diphosphate + H2O <=> Dimethylallyl phosphate + Orthophosphate (R12896, EC 3.6.1.-). Catalysed by ADP-ribose diphosphatase: J0J69_01635.
